Gut microbiome atlas model msp_0788: Thiamine metabolism
Organism: unclassified Rhodospirillaceae (metagenomic species pangenome msp_0788)
6 reactions.
The model file names no subsystems; reactions are grouped by the subsystem or pathway that their identifiers have in BiGG, VMH, KEGG or MetaCyc, so a group may be only a fragment of its pathway.

1. ATP:4-methyl-5-(2-hydroxyethyl)-thiazole 2-phosphotransferase (rxn03075), EC 2.7.1.50
   ATP + 4-Methyl-5--2-hydroxyethyl-thiazole → ADP + 4-Methyl-5--2-phosphoethyl-thiazole  (cytosol)

2. 2-Methyl-4-amino-5-hydroxymethylpyrimidine-diphosphate:4-methyl-5- (rxn02305), EC 2.5.1.3
   H+ + 4-Methyl-5--2-phosphoethyl-thiazole + 4-Amino-2-methyl-5-diphosphomethylpyrimidine ⇌ PPi + Thiamine phosphate  (cytosol)

3. thiamin phosphatase, extracellular (rxn01539), EC 3.1.3.-, 3.1.3.2
   H2O + Thiamine phosphate → Phosphate + H+ + Thiamin  (cytosol)

4. ATP:thiamin pyrophosphotransferase (rxn00440), EC 2.7.6.2
   ATP + Thiamin → AMP + TPP  (cytosol)

5. ATP:4-amino-2-methyl-5-phosphomethylpyrimidine phosphotransferase (rxn03108), EC 2.7.4.7
   ATP + 4-Amino-5-phosphomethyl-2-methylpyrimidine ⇌ ADP + 4-Amino-2-methyl-5-diphosphomethylpyrimidine  (cytosol)

6. 1-Deoxy-D-xylulose-5-phosphate pyruvate-lyase (carboxylating) (rxn03909), EC 2.2.1.7
   Pyruvate + H+ + Glyceraldehyde3-phosphate → CO2 + 1-deoxy-D-xylulose5-phosphate  (cytosol)